Coenzyme A biosynthesis in Moritella marina ATCC 15381

Class: Cofactor biosynthesis. Proteins placed by automatic annotation (unreviewed entries).

Sub-pathway: CoA from (R)-pantothenate
Step 1 of 5: pantothenate kinase (EC 2.7.1.33). Genes: coaA (FR932_19110, A0A5J6WQZ3)
  (R)-pantothenate + ATP = (R)-4'-phosphopantothenate + ADP + H(+) [RHEA:16373]
Step 3 of 5: phosphopantothenoylcysteine decarboxylase (EC 4.1.1.36); phosphopantothenate--cysteine ligase (CTP) (EC 6.3.2.5). Genes: coaBC (FR932_16990, A0A5J6WQ14)
  N-[(R)-4-phosphopantothenoyl]-L-cysteine + H(+) = (R)-4'-phosphopantetheine + CO2 [RHEA:16793]
  (R)-4'-phosphopantothenate + L-cysteine + CTP = N-[(R)-4-phosphopantothenoyl]-L-cysteine + CMP + diphosphate + H(+) [RHEA:19397]
Step 4 of 5: pantetheine-phosphate adenylyltransferase (EC 2.7.7.3). Genes: coaD (FR932_16960, A0A5J6WR77)
  (R)-4'-phosphopantetheine + ATP + H(+) = 3'-dephospho-CoA + diphosphate [RHEA:19801]
Step 5 of 5: dephospho-CoA kinase (EC 2.7.1.24). Genes: coaE (FR932_19275, A0A5J6WTS2)
  3'-dephospho-CoA + ATP = ADP + CoA + H(+) [RHEA:18245]
